FMN biosynthesis in Candolleomyces aberdarensis

Class: Cofactor biosynthesis. Proteins placed by automatic annotation (unreviewed entries).

Other members. Genes: EST38_g1037 (A0A4Q2DZ40), EST38_g657 (A0A4Q2E0E4)
